Hydrogen sulfide biosynthesis in Ophiocordyceps australis

Class: Sulfur metabolism. Proteins placed by automatic annotation (unreviewed entries).

Sub-pathway: sulfite from sulfate
Step 1 of 3: sulfate adenylyltransferase (EC 2.7.7.4); adenylyl-sulfate kinase (EC 2.7.1.25). Genes: MET3 (CDD81_3393, A0A2C5XXF7), MET3 (CDD82_3651, A0A2C5ZD54)
  sulfate + ATP + H(+) = adenosine 5'-phosphosulfate + diphosphate [RHEA:18133]
  adenosine 5'-phosphosulfate + ATP = 3'-phosphoadenylyl sulfate + ADP + H(+) [RHEA:24152]
Step 2 of 3: adenylyl-sulfate kinase (EC 2.7.1.25). Genes: CDD81_2658 (A0A2C5XW83), CDD82_3217 (A0A2C5YJ30)
  adenosine 5'-phosphosulfate + ATP = 3'-phosphoadenylyl sulfate + ADP + H(+) [RHEA:24152]
